Glycogen biosynthesis in Dictyobacter kobayashii

Class: Glycan biosynthesis. Proteins placed by automatic annotation (unreviewed entries).

Other members. Genes: KDK_55570 (A0A402ARP1)
